L-serine biosynthesis in Biostraticola tofi

Class: Amino-acid biosynthesis. Proteins placed by automatic annotation (unreviewed entries).

Sub-pathway: L-serine from 3-phospho-D-glycerate
Step 1 of 3: phosphoglycerate dehydrogenase (EC 1.1.1.95); 2-oxoglutarate reductase (EC 1.1.1.399). Genes: EDC52_1159 (A0A4V2W3F2)
  (2R)-3-phosphoglycerate + NAD(+) = 3-phosphooxypyruvate + NADH + H(+) [RHEA:12641]
  (R)-2-hydroxyglutarate + NAD(+) = 2-oxoglutarate + NADH + H(+) [RHEA:49612]
Step 2 of 3: phosphoserine transaminase (EC 2.6.1.52). Genes: serC (EDC52_103228, A0A4R3YZZ4)
  O-phospho-L-serine + 2-oxoglutarate = 3-phosphooxypyruvate + L-glutamate [RHEA:14329]
  4-(phosphooxy)-L-threonine + 2-oxoglutarate = (R)-3-hydroxy-2-oxo-4-phosphooxybutanoate + L-glutamate [RHEA:16573]
Step 3 of 3: phosphoserine phosphatase (EC 3.1.3.3). Genes: EDC52_102416 (A0A4R3Z515)
  O-phospho-L-serine + H2O = L-serine + phosphate [RHEA:21208]
  O-phospho-D-serine + H2O = D-serine + phosphate [RHEA:24873]
